Isoprenoid biosynthesis in Marinitoga piezophila KA3

Genome GCF_000255135.1 (Thermotogota); 8 of 18 orthologous groups present.

- GpsA, Glycerol-3-phosphate dehydrogenase (COG0240; EC 1.1.1.94): MARPI_RS04160 (WP_255370590.1, 338 aa)
  (1) sn-glycerol 3-phosphate + NAD(+) = dihydroxyacetone phosphate + NADH + H(+). (2) sn-glycerol 3-phosphate + NADP(+) = dihydroxyacetone phosphate + NADPH + H(+)
- Dxr, 1-deoxy-D-xylulose 5-phosphate reductoisomerase (COG0743; EC 1.1.1.267): MARPI_RS02940 (WP_238528149.1, 376 aa)
  2-C-methyl-D-erythritol 4-phosphate + NADP(+) = 1-deoxy-D-xylulose 5-phosphate + NADPH + H(+)
- IspA, Geranylgeranyl pyrophosphate synthase (COG0142; EC 2.5.1.10): MARPI_RS09220 (WP_014297324.1, 283 aa)
  isopentenyl diphosphate + (2E)-geranyl diphosphate = (2E,6E)-farnesyl diphosphate + diphosphate
- IspD, 2-C-methyl-D-erythritol 4-phosphate cytidylyltransferase (COG1211; EC 2.7.7.60): MARPI_RS06250 (WP_014296748.1, 231 aa)
  2-C-methyl-D-erythritol 4-phosphate + CTP + H(+) = 4-CDP-2-C-methyl-D-erythritol + diphosphate
- IspE, 4-diphosphocytidyl-2-C-methyl-D-erythritol 2-phosphate synthase (COG1947; EC 2.7.1.148): MARPI_RS07610 (WP_014297009.1, 255 aa)
  4-CDP-2-C-methyl-D-erythritol + ATP = 4-CDP-2-C-methyl-D-erythritol 2-phosphate + ADP + H(+)
- IspF, 2-C-methyl-D-erythritol 2,4-cyclodiphosphate synthase (COG0245; EC 4.6.1.12): MARPI_RS00035 (WP_014295538.1, 156 aa)
  4-CDP-2-C-methyl-D-erythritol 2-phosphate = 2-C-methyl-D-erythritol 2,4-cyclic diphosphate + CMP
- IspG, 4-hydroxy-3-methylbut-2-enyl diphosphate synthase IspG/GcpE (COG0821; EC 1.17.7.1;EC 1.17.7.3): MARPI_RS04670 (WP_014296438.1, 348 aa)
  (2E)-4-hydroxy-3-methylbut-2-enyl diphosphate + 2 oxidized [2Fe-2S]-[ferredoxin] + H2O = 2-C-methyl-D-erythritol 2,4-cyclic diphosphate + 2 reduced [2Fe-2S]-[ferredoxin] + H(+); (2E)-4-hydroxy-3-methylbut-2-enyl diphosphate + oxidized [flavodoxin] + H2O + 2 H(+) = 2-C-methyl-D-erythritol 2,4-cyclic diphosphate + reduced [flavodoxin]
- IspH, 4-Hydroxy-3-methylbut-2-enyl diphosphate reductase IspH (COG0761; EC 1.17.7.4): MARPI_RS03280 (WP_014296176.1, 283 aa)
  (1) isopentenyl diphosphate + 2 oxidized [2Fe-2S]-[ferredoxin] + H2O = (2E)-4-hydroxy-3-methylbut-2-enyl diphosphate + 2 reduced [2Fe-2S]-[ferredoxin] + 2 H(+). (2) dimethylallyl diphosphate + 2 oxidized [2Fe-2S]-[ferredoxin] + H2O = (2E)-4-hydroxy-3-methylbut-2-enyl diphosphate + 2 reduced [2Fe-2S]-[ferredoxin] + 2 H(+)
Not found in this genome: GlpA (COG0578), DAK1 (COG2376), GldA (COG0371), PksG (COG3425), HMG1 (COG1257), ERG12 (COG1577), ERG8 (COG3890), MVD1 (COG3407), Idi (COG1443), LldD (COG1304)
